Pathway: Biosynthesis of various plant secondary metabolites - Proteiniphilum saccharofermentans
KEGG pathway psac00999
Organism: Proteiniphilum saccharofermentans (Prokaryotes > Bacteria > Bacteroidota > Proteiniphilum)
The steps and any description are KEGG's general ones. This genome's genes are matched to them by orthology.
Class: Metabolism > Biosynthesis of other secondary metabolites

Reactions
- L-Methionine => S-Adenosyl-L-methionine. Orthophosphate + Diphosphate + S-Adenosyl-L-methionine <=> ATP + L-Methionine + H2O (R00177, EC 2.5.1.6). Catalysed by S-adenosylmethionine synthetase: metK (PSM36_2670).
- cis-beta-D-Glucosyl-2-hydroxycinnamate => cis-2-Hydroxycinnamate. cis-beta-D-Glucosyl-2-hydroxycinnamate + H2O <=> cis-2-Hydroxycinnamate + D-Glucose (R04998, EC 3.2.1.21). Catalysed by beta-glucosidase: PSM36_0130, bglX (PSM36_2575), PSM36_3364.
